Lipid IV(A) biosynthesis in Martinezella jaguaris

Class: Glycolipid biosynthesis. Proteins placed by automatic annotation (unreviewed entries).

Sub-pathway: lipid IV(A) from (3R)-3-hydroxytetradecanoyl-[acyl-carrier-protein] and UDP-N-acetyl-alpha-D-glucosamine
Step 1 of 6: acyl-[acyl-carrier-protein]--UDP-N-acetylglucosamine O-acyltransferase (EC 2.3.1.129). Genes: lpxA (CCGE525_09815, A0A387FVU8)
  a (3R)-hydroxyacyl-[ACP] + UDP-N-acetyl-alpha-D-glucosamine = a UDP-3-O-[(3R)-3-hydroxyacyl]-N-acetyl-alpha-D-glucosamine + holo-[ACP] [RHEA:67812]
Step 2 of 6: UDP-3-O-acyl-N-acetylglucosamine deacetylase (EC 3.5.1.108). Genes: lpxC (CCGE525_12850, A0A387FX16)
  a UDP-3-O-[(3R)-3-hydroxyacyl]-N-acetyl-alpha-D-glucosamine + H2O = a UDP-3-O-[(3R)-3-hydroxyacyl]-alpha-D-glucosamine + acetate [RHEA:67816]
Step 6 of 6: tetraacyldisaccharide 4'-kinase (EC 2.7.1.130). Genes: lpxK (CCGE525_05015, A0A387FLU2)
  a lipid A disaccharide + ATP = a lipid IVA + ADP + H(+) [RHEA:67840]
